Prephenate biosynthesis in Lautropia mirabilis ATCC 51599

Class: Metabolic intermediate biosynthesis. Proteins placed by automatic annotation (unreviewed entries).

Sub-pathway: prephenate from chorismate
Step 1 of 1: chorismate mutase (EC 5.4.99.5); prephenate dehydratase (EC 4.2.1.51). Genes: pheA (HMPREF0551_1400, E7RXI7)
  chorismate = prephenate [RHEA:13897]
  prephenate + H(+) = 3-phenylpyruvate + CO2 + H2O [RHEA:21648]
